Siroheme biosynthesis in Leptospira alstonii serovar Pingchang str. 80-412

Class: Porphyrin-containing compound metabolism. Proteins placed by automatic annotation (unreviewed entries).

Sub-pathway: sirohydrochlorin from precorrin-2
Step 1 of 1: precorrin-2 dehydrogenase (EC 1.3.1.76). Genes: LEP1GSC193_1027 (T0H9S9)
  precorrin-2 + NAD(+) = sirohydrochlorin + NADH + 2 H(+) [RHEA:15613]
